Organism: Atta cephalotes. Proteins placed by automatic annotation (unreviewed entries).

Sub-pathway: 5-amino-1-(5-phospho-D-ribosyl)imidazole from N(2)-formyl-N(1)-(5-phospho-D-ribosyl)glycinamide
Step 1 of 2: phosphoribosylformylglycinamidine synthase (EC 6.3.5.3). Genes: 105622947 (A0A158NQD6)
  N(2)-formyl-N(1)-(5-phospho-beta-D-ribosyl)glycinamide + L-glutamine + ATP + H2O = 2-formamido-N(1)-(5-O-phospho-beta-D-ribosyl)acetamidine + L-glutamate + ADP + phosphate + H(+) [RHEA:17129]
Step 2 of 2: phosphoribosylformylglycinamidine cyclo-ligase (EC 6.3.3.1); phosphoribosylamine--glycine ligase (EC 6.3.4.13); phosphoribosylglycinamide formyltransferase 1 (EC 2.1.2.2). Genes: 105619803 (A0A158NGQ3)
  2-formamido-N(1)-(5-O-phospho-beta-D-ribosyl)acetamidine + ATP = 5-amino-1-(5-phospho-beta-D-ribosyl)imidazole + ADP + phosphate + H(+) [RHEA:23032]
  5-phospho-beta-D-ribosylamine + glycine + ATP = N(1)-(5-phospho-beta-D-ribosyl)glycinamide + ADP + phosphate + H(+) [RHEA:17453]
  N(1)-(5-phospho-beta-D-ribosyl)glycinamide + (6R)-10-formyltetrahydrofolate = N(2)-formyl-N(1)-(5-phospho-beta-D-ribosyl)glycinamide + (6S)-5,6,7,8-tetrahydrofolate + H(+) [RHEA:15053]

Sub-pathway: 5-amino-1-(5-phospho-D-ribosyl)imidazole-4-carboxamide from 5-amino-1-(5-phospho-D-ribosyl)imidazole-4-carboxylate
Step 2 of 2: adenylosuccinate lyase (EC 4.3.2.2). Genes: 105621599 (A0A158NLQ0)
  (2S)-2-[5-amino-1-(5-phospho-beta-D-ribosyl)imidazole-4-carboxamido]succinate = 5-amino-1-(5-phospho-beta-D-ribosyl)imidazole-4-carboxamide + fumarate [RHEA:23920]
  N(6)-(1,2-dicarboxyethyl)-AMP = fumarate + AMP [RHEA:16853]

Sub-pathway: IMP from 5-formamido-1-(5-phospho-D-ribosyl)imidazole-4-carboxamide
Step 1 of 1: IMP cyclohydrolase (EC 3.5.4.10); phosphoribosylaminoimidazolecarboxamide formyltransferase (EC 2.1.2.3). Genes: 105618362 (A0A158NCN7)
  IMP + H2O = 5-formamido-1-(5-phospho-D-ribosyl)imidazole-4-carboxamide [RHEA:18445]
  (6R)-10-formyltetrahydrofolate + 5-amino-1-(5-phospho-beta-D-ribosyl)imidazole-4-carboxamide = 5-formamido-1-(5-phospho-D-ribosyl)imidazole-4-carboxamide + (6S)-5,6,7,8-tetrahydrofolate [RHEA:22192]
  10-formyldihydrofolate + 5-amino-1-(5-phospho-beta-D-ribosyl)imidazole-4-carboxamide = 5-formamido-1-(5-phospho-D-ribosyl)imidazole-4-carboxamide + 7,8-dihydrofolate [RHEA:59144]

Sub-pathway: N(1)-(5-phospho-D-ribosyl)glycinamide from 5-phospho-alpha-D-ribose 1-diphosphate
Step 1 of 2: amidophosphoribosyltransferase (EC 2.4.2.14). Genes: 105618334 (A0A158NCK9)
  5-phospho-beta-D-ribosylamine + L-glutamate + diphosphate = 5-phospho-alpha-D-ribose 1-diphosphate + L-glutamine + H2O [RHEA:14905]

Not placed at a step:
Other members. Genes: 105618440 (A0A158NCW2)

Pathway: IMP biosynthesis via de novo pathway (purine metabolism) in Atta cephalotes.
